# Cc08_g06420 targets

Organism: Coffea canephora
Source: PlantRegMap
Method: promoter scan with the factor's binding motif, no further support

Genes with the motif in their promoter (397):
Cc05_g11280, Cc11_g03580, Cc02_g14740, Cc01_g17130, Cc07_g01870, Cc08_g07280, Cc09_g02520, Cc00_g30700, Cc03_g02970, Cc00_g19120, Cc02_g10630, Cc00_g10220, Cc03_g15480, Cc00_g26400, Cc08_g02550, Cc02_g01000, Cc04_g05670, Cc02_g25190, Cc00_g13710, Cc05_g04880, Cc02_g22260, Cc03_g10680, Cc10_g10380, Cc08_g11060, Cc11_g02270,
Cc09_g05680, Cc11_g00470, Cc07_g18520, Cc00_g30360, Cc08_g03990, Cc11_g05240, Cc10_g07920, Cc02_g15310, Cc07_g16510, Cc09_g09620, Cc02_g05360, Cc08_g02150, Cc00_g16310, Cc04_g13230, Cc09_g03180, Cc06_g05730, Cc04_g02000, Cc06_g21790, Cc10_g06980, Cc02_g12030, Cc05_g04970, Cc10_g08800, Cc06_g04730, Cc07_g00440, Cc11_g03130,
Cc09_g04090, Cc04_g14290, Cc02_g26210, Cc02_g27980, Cc09_g00550, Cc02_g07160, Cc10_g08770, Cc04_g03600, Cc05_g05550, Cc00_g07420, Cc06_g10530, Cc07_g04970, Cc01_g00440, Cc01_g12800, Cc01_g03470, Cc02_g19260, Cc11_g06330, Cc06_g06760, Cc09_g05660, Cc07_g10320, Cc08_g00810, Cc07_g04940, Cc01_g10620, Cc06_g11730, Cc00_g31800,
Cc06_g07730, Cc06_g02520, Cc10_g04290, Cc00_g27940, Cc09_g09520, Cc00_g35780, Cc07_g18160, Cc00_g09430, Cc02_g28340, Cc02_g24760, Cc07_g01390, Cc04_g02380, Cc11_g03080, Cc02_g20660, Cc06_g07720, Cc06_g19560, Cc04_g12480, Cc08_g15550, Cc11_g08010, Cc00_g17940, Cc07_g08020, Cc02_g08550, Cc07_g06530, Cc01_g13900, Cc05_g12920,
Cc02_g25360, Cc00_g32850, Cc05_g01070, Cc04_g11370, Cc07_g18150, Cc00_g10360, Cc04_g07600, Cc08_g03010, Cc08_g16430, Cc11_g04290, Cc07_g18190, Cc10_g01020, Cc05_g08500, Cc06_g22260, Cc06_g01710, Cc03_g00240, Cc00_g03300, Cc01_g12700, Cc01_g12600, Cc06_g02670, Cc06_g10760, Cc01_g18430, Cc10_g01440, Cc07_g10050, Cc03_g10750,
Cc11_g03450, Cc02_g35680, Cc11_g00480, Cc08_g10770, Cc07_g19890, Cc00_g04130, Cc11_g05510, Cc11_g08120, Cc06_g15410, Cc11_g08220, Cc04_g06410, Cc09_g05720, Cc02_g19130, Cc02_g38550, Cc02_g20230, Cc00_g21370, Cc09_g05640, Cc00_g11030, Cc04_g16880, Cc06_g04780, Cc02_g31770, Cc02_g25810, Cc06_g19390, Cc08_g01420, Cc05_g02570,
Cc01_g03790, Cc11_g08550, Cc06_g08750, Cc02_g15780, Cc02_g22240, Cc01_g16130, Cc01_g14020, Cc01_g04280, Cc08_g14320, Cc02_g14700, Cc00_g16960, Cc03_g07280, Cc00_g27180, Cc00_g27330, Cc00_g01370, Cc00_g15550, Cc11_g12940, Cc00_g20640, Cc03_g07640, Cc02_g18420, Cc01_g12410, Cc06_g14460, Cc02_g17810, Cc10_g13850, Cc01_g07270,
Cc07_g15020, Cc07_g20160, Cc02_g14090, Cc02_g19120, Cc00_g35180, Cc11_g10020, Cc00_g22160, Cc00_g32270, Cc01_g00420, Cc05_g13160, Cc08_g08810, Cc07_g01970, Cc00_g13330, Cc01_g16580, Cc08_g11180, Cc01_g15140, Cc08_g11610, Cc10_g13250, Cc00_g17540, Cc07_g14870, Cc02_g32260, Cc07_g05020, Cc05_g06010, Cc04_g09050, Cc01_g10610,
Cc04_g06620, Cc06_g06680, Cc00_g09160, Cc00_g00570, Cc07_g09930, Cc05_g05270, Cc02_g15270, Cc04_g13650, Cc05_g01160, Cc10_g11470, Cc02_g16590, Cc01_g09610, Cc06_g23780, Cc06_g22120, Cc00_g14430, Cc00_g10230, Cc04_g15650, Cc04_g02040, Cc02_g23970, Cc07_g17500, Cc04_g14560, Cc07_g08040, Cc01_g03760, Cc01_g11630, Cc10_g04810,
Cc11_g12880, Cc01_g08540, Cc02_g06680, Cc05_g04520, Cc07_g09880, Cc02_g31760, Cc02_g12630, Cc07_g04000, Cc01_g06790, Cc02_g17280, Cc04_g11360, Cc06_g19480, Cc08_g13200, Cc02_g01530, Cc03_g11380, Cc06_g23400, Cc02_g17140, Cc11_g09180, Cc03_g15500, Cc04_g11420, Cc07_g07860, Cc09_g05870, Cc11_g06080, Cc08_g01200, Cc05_g14260,
Cc07_g00850, Cc10_g07000, Cc09_g05300, Cc04_g11550, Cc01_g11440, Cc07_g08980, Cc02_g02670, Cc08_g13820, Cc06_g20190, Cc02_g00920, Cc03_g00430, Cc11_g01310, Cc07_g16140, Cc00_g18980, Cc09_g01720, Cc00_g07230, Cc10_g13920, Cc07_g00530, Cc00_g30440, Cc02_g28600, Cc11_g00970, Cc02_g14750, Cc08_g05890, Cc08_g08880, Cc06_g22790,
Cc02_g07450, Cc00_g22690, Cc00_g27520, Cc11_g06870, Cc02_g19010, Cc07_g00800, Cc05_g16340, Cc02_g00250, Cc07_g21410, Cc03_g04260, Cc08_g01500, Cc07_g07140, Cc06_g19840, Cc07_g03000, Cc02_g05430, Cc04_g04410, Cc00_g03380, Cc01_g12230, Cc06_g10370, Cc04_g00020, Cc05_g03300, Cc07_g16640, Cc11_g07130, Cc10_g05020, Cc11_g06400,
Cc00_g19400, Cc02_g24340, Cc05_g08570, Cc11_g11970, Cc04_g05720, Cc00_g24040, Cc06_g17230, Cc03_g13780, Cc08_g08570, Cc10_g00560, Cc03_g16090, Cc00_g21480, Cc11_g12800, Cc02_g15100, Cc04_g15080, Cc06_g20740, Cc09_g01430, Cc08_g01210, Cc08_g12470, Cc09_g08350, Cc05_g13350, Cc11_g06650, Cc06_g19690, Cc06_g07460, Cc11_g04110,
Cc00_g08350, Cc00_g24910, Cc02_g15280, Cc03_g12610, Cc07_g19100, Cc05_g09320, Cc00_g05760, Cc03_g01990, Cc08_g06990, Cc08_g01230, Cc08_g07380, Cc02_g07980, Cc02_g07930, Cc07_g09030, Cc06_g19850, Cc07_g17570, Cc00_g35200, Cc07_g05840, Cc06_g16150, Cc05_g13820, Cc01_g03750, Cc04_g07280, Cc02_g31960, Cc09_g01300, Cc00_g20320,
Cc01_g12030, Cc10_g08520, Cc09_g05740, Cc07_g17640, Cc09_g02110, Cc11_g00160, Cc10_g11430, Cc03_g02660, Cc02_g23190, Cc04_g15990, Cc08_g15270, Cc05_g09890, Cc04_g06060, Cc02_g32460, Cc00_g35040, Cc11_g13090, Cc02_g21930, Cc00_g22040, Cc08_g09380, Cc03_g09770, Cc04_g04180, Cc09_g09850, Cc11_g13500, Cc00_g22400, Cc06_g04600,
Cc05_g07320, Cc00_g12580, Cc00_g15830, Cc08_g08580, Cc11_g06800, Cc01_g11650, Cc01_g13200, Cc06_g21210, Cc11_g05410, Cc02_g10190, Cc02_g11440, Cc00_g11620, Cc11_g02310, Cc03_g07240, Cc03_g10040, Cc05_g03790, Cc01_g00830, Cc02_g02280, Cc05_g00380, Cc02_g07800, Cc07_g03530, Cc04_g12520
